Organism: Nyctereutes procyonoides. Proteins placed by automatic annotation (unreviewed entries).

Sub-pathway: isocitrate from oxaloacetate
Step 1 of 2: citrate synthase (unknown stereospecificity) (EC 2.3.3.16); citrate (Si)-synthase (EC 2.3.3.1). Genes: NYPRO_LOCUS9557 (A0A811YQZ9)
  oxaloacetate + acetyl-CoA + H2O = citrate + CoA + H(+) [RHEA:16845]
Step 2 of 2: aconitate hydratase (EC 4.2.1.3). Genes: NYPRO_LOCUS9889 (A0A811YL88)
  citrate = D-threo-isocitrate [RHEA:10336]

Sub-pathway: succinyl-CoA from 2-oxoglutarate (dehydrogenase route)
Step 1 of 1: dihydrolipoyllysine-residue succinyltransferase (EC 2.3.1.61). Genes: NYPRO_LOCUS21505 (A0A811ZIL9)
  N(6)-[(R)-dihydrolipoyl]-L-lysyl-[protein] + succinyl-CoA = N(6)-[(R)-S(8)-succinyldihydrolipoyl]-L-lysyl-[protein] + CoA [RHEA:15213]

Sub-pathway: succinate from succinyl-CoA (ligase route)
Step 1 of 1: succinate--CoA ligase (ADP-forming) (EC 6.2.1.5). Genes: SUCLA2 (NYPRO_LOCUS13578, A0A811YWB5)
  succinate + ATP + CoA = succinyl-CoA + ADP + phosphate [RHEA:17661]
Step 1 of 1: succinate--CoA ligase (ADP-forming) (EC 6.2.1.5); succinate--CoA ligase (GDP-forming) (EC 6.2.1.4). Genes: SUCLG1 (NYPRO_LOCUS25669, A0A811ZW83)
  succinate + ATP + CoA = succinyl-CoA + ADP + phosphate [RHEA:17661]
  GTP + succinate + CoA = succinyl-CoA + GDP + phosphate [RHEA:22120]
Step 1 of 1: succinate--CoA ligase (GDP-forming) (EC 6.2.1.4). Genes: SUCLG2 (NYPRO_LOCUS17794, A0A811Z7J8)
  GTP + succinate + CoA = succinyl-CoA + GDP + phosphate [RHEA:22120]

Sub-pathway: fumarate from succinate (eukaryal route)
Step 1 of 1: succinate dehydrogenase (EC 1.3.5.1). Genes: NYPRO_LOCUS23572 (A0A811ZP49)
  a quinone + succinate = fumarate + a quinol [RHEA:40523]
  (R)-malate + a quinone = enol-oxaloacetate + a quinol [RHEA:79827]
  (S)-malate + a quinone = enol-oxaloacetate + a quinol [RHEA:79831]
  a ubiquinone + succinate = a ubiquinol + fumarate [RHEA:13713]
Step 1 of 1: succinate dehydrogenase (EC 1.3.5.1). Genes: NYPRO_LOCUS11155 (A0A811YT19)
  a quinone + succinate = fumarate + a quinol [RHEA:40523]
  (S)-malate + a quinone = enol-oxaloacetate + a quinol [RHEA:79831]
  (R)-malate + a quinone = enol-oxaloacetate + a quinol [RHEA:79827]

Sub-pathway: (S)-malate from fumarate
Step 1 of 1: fumarate hydratase (EC 4.2.1.2). Genes: NYPRO_LOCUS7424 (A0A811YDH6)
  (S)-malate = fumarate + H2O [RHEA:12460]

Pathway: tricarboxylic acid cycle (carbohydrate metabolism) in Nyctereutes procyonoides.
